Starch and sucrose metabolism - Edwardsiella ictaluri
KEGG pathway eic00500
Organism: Edwardsiella ictaluri (Prokaryotes > Bacteria > Enterobacteria > Edwardsiella)
Projected from a reference pathway through KEGG orthologs, so not all of it need apply to this organism.
Class: Metabolism > Carbohydrate metabolism

[Glycogen biosynthesis, glucose-1P => glycogen/starch (module M00854, complete in this genome)]
1) D-Glucose 1-phosphate => UDP-glucose. UTP + D-Glucose 1-phosphate <=> Diphosphate + UDP-glucose (R00289, EC 2.7.7.9). Catalysed by UTP--glucose-1-phosphate uridylyltransferase: NT01EI_1310, NT01EI_1662.
2) UDP-glucose => Amylose. Reaction R00292. No gene is listed for this step.
3) From the substrate of step 1: D-Glucose 1-phosphate => ADP-glucose. ATP + D-Glucose 1-phosphate <=> Diphosphate + ADP-glucose (R00948, EC 2.7.7.27). Catalysed by glucose-1-phosphate adenylyltransferase: NT01EI_3672, NT01EI_3676.
4) ADP-glucose => Amylose. ADP-glucose + Amylose <=> ADP + Amylose (R02421, EC 2.4.1.21). Catalysed by starch synthase: NT01EI_3677.
5) Amylose <=> Starch (R02110, EC 2.4.1.18). Catalysed by 1,4-alpha-glucan branching enzyme: NT01EI_3674.

[Glycogen degradation, glycogen => glucose-6P (module M00855, complete in this genome)]
1) Starch => D-Glucose 1-phosphate. Starch + Orthophosphate <=> Amylose + D-Glucose 1-phosphate (R02111, EC 2.4.1.1). Catalysed by glycogen phosphorylase: NT01EI_3670, NT01EI_3678; 4-alpha-glucanotransferase: NT01EI_3671; glycogen debranching enzyme: NT01EI_3675.
2) D-Glucose 1-phosphate <=> D-Glucose 6-phosphate (R08639, EC 5.4.2.2). Catalysed by phosphoglucomutase: NT01EI_2893.

[Further reactions]
D-Glucose => D-Glucose 6-phosphate. ATP + D-Glucose <=> ADP + D-Glucose 6-phosphate (R00299, EC 2.7.1.2). Catalysed by glucokinase: NT01EI_1269.
D-Glucose 6-phosphate <=> D-Fructose 6-phosphate (R00771, EC 5.3.1.9). Catalysed by glucose-6-phosphate isomerase: NT01EI_0210.
alpha,alpha-Trehalose => alpha,alpha'-Trehalose 6-phosphate. alpha,alpha-Trehalose + Protein N(pi)-phospho-L-histidine <=> alpha,alpha'-Trehalose 6-phosphate + Protein histidine (R02780, EC 2.7.1.201). Catalysed by sugar PTS system EIIA component: NT01EI_1242.
Cellobiose => D-Glucose. Cellobiose + H2O <=> 2 D-Glucose (R00306, EC 3.2.1.21). Catalysed by beta-glucosidase: NT01EI_2665, NT01EI_3243.
Cellodextrin => Cellobiose + D-Glucose. Cellodextrin + (n-2) H2O <=> (n-2) D-Glucose + Cellobiose (R02887, EC 3.2.1.21). Catalysed by beta-glucosidase: NT01EI_2665, NT01EI_3243.
Starch <=> Dextrin + Maltose (R02112, EC 3.2.1.1). Catalysed by alpha-amylase: NT01EI_2127.
Maltose => D-Glucose. Maltose + H2O <=> 2 D-Glucose (R00028, EC 3.2.1.20). Catalysed by alpha-glucosidase: NT01EI_1035.
Maltose => Maltose 6'-phosphate. Protein N(pi)-phospho-L-histidine + Maltose <=> Protein histidine + Maltose 6'-phosphate (R04111, EC 2.7.1.208). Catalysed by sugar PTS system EIIA component: NT01EI_1242.
Maltose => D-Glucose + Amylose. Amylose + n D-Glucose <=> n Maltose (R05196, EC 2.4.1.25). Catalysed by 4-alpha-glucanotransferase: NT01EI_3671.
Maltodextrin => Maltose. Maltodextrin + H2O <=> Maltose (R11262, EC 3.2.1.1). Catalysed by alpha-amylase: NT01EI_2127.
Sucrose => D-Glucose + D-Fructose. Sucrose + H2O <=> D-Fructose + D-Glucose (R00801, EC 3.2.1.20). Catalysed by alpha-glucosidase: NT01EI_1035.
beta-D-Glucoside => D-Glucose. beta-D-Glucoside + H2O <=> D-Glucose + ROH (R03527, EC 3.2.1.21). Catalysed by beta-glucosidase: NT01EI_2665, NT01EI_3243.

[Modules complete in this genome]
Glycogen degradation, glycogen => glucose-6P (M00855)
Glycogen biosynthesis, glucose-1P => glycogen/starch (M00854)
